MapMan bin: Redox homeostasis > tocopherol biosynthesis
Species: Eragrostis curvula
Database: MapMan bin assignment (PLAZA 5.0)
Identifier: 10.6
Parent bin: Redox homeostasis
Child terms with annotated genes: Redox homeostasis > tocopherol biosynthesis > 4-hydroxyphenylpyruvate dioxygenase (HPPD) (1); Redox homeostasis > tocopherol biosynthesis > homogentisate phytyltransferase (VTE2/HPT) (2); Redox homeostasis > tocopherol biosynthesis > MPBQ-methyltransferase (VTE3) (5); Redox homeostasis > tocopherol biosynthesis > gamma-tocopherol methyltransferase (VTE4/TMT) (1); Redox homeostasis > tocopherol biosynthesis > phytol kinase (VTE5) (4); Redox homeostasis > tocopherol biosynthesis > phytyl-phosphate kinase (VTE6) (2)

Redox homeostasis > tocopherol biosynthesis > 4-hydroxyphenylpyruvate dioxygenase (HPPD) (1):
EJB05_24493

Redox homeostasis > tocopherol biosynthesis > homogentisate phytyltransferase (VTE2/HPT) (2):
EJB05_41723, EJB05_41801

Redox homeostasis > tocopherol biosynthesis > MPBQ-methyltransferase (VTE3) (5):
EJB05_00326, EJB05_15398, EJB05_40584, EJB05_40593, EJB05_40650

Redox homeostasis > tocopherol biosynthesis > gamma-tocopherol methyltransferase (VTE4/TMT) (1):
EJB05_19651

Redox homeostasis > tocopherol biosynthesis > phytol kinase (VTE5) (4):
EJB05_52153 EJB05_30077 EJB05_30133 EJB05_18650

Redox homeostasis > tocopherol biosynthesis > phytyl-phosphate kinase (VTE6) (2):
EJB05_52965 EJB05_17124
